KBase model GCF_000217995.1: Amino sugar and nucleotide sugar metabolism
Organism: Methanosalsum zhilinae DSM 4017
5 reactions and 2 genes.
The model file names no subsystems; reactions are grouped by the subsystem or pathway that their identifiers have in BiGG, VMH, KEGG or MetaCyc, so a group may be only a fragment of its pathway.

- Acetyl-CoA + D-Glucosamine1-phosphate -> CoA + H+ + N-Acetyl-D-glucosamine1-phosphate in the cytosol. Acetyl-CoA:D-glucosamine-1-phosphate N-acetyltransferase (EC 2.3.1.157), encoded by glmU.
- UTP + N-Acetyl-D-glucosamine1-phosphate <-> PPi + UDP-N-acetylglucosamine in the cytosol. UTP:N-acetyl-alpha-D-glucosamine-1-phosphate uridylyltransferase (EC 2.7.7.23), encoded by glmU.
- UDP-N-acetylglucosamine + Phosphoenolpyruvate -> Phosphate + UDP-N-acetylglucosamine enolpyruvate in the cytosol. Phosphoenolpyruvate:UDP-N-acetyl-D-glucosamine 1-carboxyvinyl-transferase (EC 2.5.1.7), no gene assigned.
- NADPH + H+ + UDP-N-acetylglucosamine enolpyruvate -> NADP + UDP-MurNAc in the cytosol. UDP-N-acetylmuramate:NADP+ oxidoreductase (EC 1.1.1.158, 1.3.1.98), no gene assigned.
- D-Glucosamine1-phosphate <-> D-Glucosamine phosphate in the cytosol. D-Glucosamine 1-phosphate 1,6-phosphomutase (EC 5.4.2.10), encoded by glmM.

Genes: glmU, glmM